Organism: Ligilactobacillus araffinosus DSM 20653. Proteins placed by automatic annotation (unreviewed entries).

Sub-pathway: IMP from 5-formamido-1-(5-phospho-D-ribosyl)imidazole-4-carboxamide
Step 1 of 1: IMP cyclohydrolase (EC 3.5.4.10); phosphoribosylaminoimidazolecarboxamide formyltransferase (EC 2.1.2.3). Genes: purH (FC64_GL001110, A0A0R1ZME0)
  IMP + H2O = 5-formamido-1-(5-phospho-D-ribosyl)imidazole-4-carboxamide [RHEA:18445]
  (6R)-10-formyltetrahydrofolate + 5-amino-1-(5-phospho-beta-D-ribosyl)imidazole-4-carboxamide = 5-formamido-1-(5-phospho-D-ribosyl)imidazole-4-carboxamide + (6S)-5,6,7,8-tetrahydrofolate [RHEA:22192]

Sub-pathway: N(1)-(5-phospho-D-ribosyl)glycinamide from 5-phospho-alpha-D-ribose 1-diphosphate
Step 1 of 2: amidophosphoribosyltransferase (EC 2.4.2.14). Genes: purF (FC64_GL001107, A0A0R1ZJK6)
  5-phospho-beta-D-ribosylamine + L-glutamate + diphosphate = 5-phospho-alpha-D-ribose 1-diphosphate + L-glutamine + H2O [RHEA:14905]
Step 2 of 2: phosphoribosylamine--glycine ligase (EC 6.3.4.13). Genes: purD (FC64_GL001111, A0A0R1ZAR7)
  5-phospho-beta-D-ribosylamine + glycine + ATP = N(1)-(5-phospho-beta-D-ribosyl)glycinamide + ADP + phosphate + H(+) [RHEA:17453]

Sub-pathway: N(2)-formyl-N(1)-(5-phospho-D-ribosyl)glycinamide from N(1)-(5-phospho-D-ribosyl)glycinamide (10-formyl THF route)
Step 1 of 1: phosphoribosylglycinamide formyltransferase 1 (EC 2.1.2.2). Genes: purN (FC64_GL001109, A0A0R1ZIY2)
  N(1)-(5-phospho-beta-D-ribosyl)glycinamide + (6R)-10-formyltetrahydrofolate = N(2)-formyl-N(1)-(5-phospho-beta-D-ribosyl)glycinamide + (6S)-5,6,7,8-tetrahydrofolate + H(+) [RHEA:15053]

Sub-pathway: 5-amino-1-(5-phospho-D-ribosyl)imidazole from N(2)-formyl-N(1)-(5-phospho-D-ribosyl)glycinamide
Step 1 of 2: phosphoribosylformylglycinamidine synthase (EC 6.3.5.3). Genes: purL (FC64_GL001106, A0A0R1ZAM6), purS (FC64_GL001104, A0A0R1ZJM9)
  N(2)-formyl-N(1)-(5-phospho-beta-D-ribosyl)glycinamide + L-glutamine + ATP + H2O = 2-formamido-N(1)-(5-O-phospho-beta-D-ribosyl)acetamidine + L-glutamate + ADP + phosphate + H(+) [RHEA:17129]
Step 1 of 2: phosphoribosylformylglycinamidine synthase (EC 6.3.5.3); glutaminase (EC 3.5.1.2). Genes: purQ (FC64_GL001105, A0A0R1ZAY0)
  N(2)-formyl-N(1)-(5-phospho-beta-D-ribosyl)glycinamide + L-glutamine + ATP + H2O = 2-formamido-N(1)-(5-O-phospho-beta-D-ribosyl)acetamidine + L-glutamate + ADP + phosphate + H(+) [RHEA:17129]
  L-glutamine + H2O = L-glutamate + NH4(+) [RHEA:15889]
Step 2 of 2: phosphoribosylformylglycinamidine cyclo-ligase (EC 6.3.3.1). Genes: purM (FC64_GL001108, A0A0R1ZC65)
  2-formamido-N(1)-(5-O-phospho-beta-D-ribosyl)acetamidine + ATP = 5-amino-1-(5-phospho-beta-D-ribosyl)imidazole + ADP + phosphate + H(+) [RHEA:23032]

Sub-pathway: 5-amino-1-(5-phospho-D-ribosyl)imidazole-4-carboxylate from 5-amino-1-(5-phospho-D-ribosyl)imidazole (N5-CAIR route)
Step 1 of 2: 5-(carboxyamino)imidazole ribonucleotide synthase (EC 6.3.4.18). Genes: purK (FC64_GL001102, A0A0R1ZFM7)
  5-amino-1-(5-phospho-beta-D-ribosyl)imidazole + hydrogencarbonate + ATP = 5-carboxyamino-1-(5-phospho-D-ribosyl)imidazole + ADP + phosphate + 2 H(+) [RHEA:19317]
Step 2 of 2: 5-(carboxyamino)imidazole ribonucleotide mutase (EC 5.4.99.18). Genes: purE (FC64_GL001101, A0A0R1ZLQ3)
  5-carboxyamino-1-(5-phospho-D-ribosyl)imidazole + H(+) = 5-amino-1-(5-phospho-D-ribosyl)imidazole-4-carboxylate [RHEA:13193]

Sub-pathway: 5-amino-1-(5-phospho-D-ribosyl)imidazole-4-carboxamide from 5-amino-1-(5-phospho-D-ribosyl)imidazole-4-carboxylate
Step 1 of 2: phosphoribosylaminoimidazolesuccinocarboxamide synthase (EC 6.3.2.6). Genes: purC (FC64_GL001103, A0A0R1ZC87)
  5-amino-1-(5-phospho-D-ribosyl)imidazole-4-carboxylate + L-aspartate + ATP = (2S)-2-[5-amino-1-(5-phospho-beta-D-ribosyl)imidazole-4-carboxamido]succinate + ADP + phosphate + 2 H(+) [RHEA:22628]
Step 2 of 2: adenylosuccinate lyase (EC 4.3.2.2). Genes: FC64_GL000238 (A0A0R1ZMD9)
  (2S)-2-[5-amino-1-(5-phospho-beta-D-ribosyl)imidazole-4-carboxamido]succinate = 5-amino-1-(5-phospho-beta-D-ribosyl)imidazole-4-carboxamide + fumarate [RHEA:23920]
  N(6)-(1,2-dicarboxyethyl)-AMP = fumarate + AMP [RHEA:16853]

Pathway: IMP biosynthesis via de novo pathway (purine metabolism) in Ligilactobacillus araffinosus DSM 20653.
